Pathway: Citrate cycle (TCA cycle) - Thiobacillus sedimenti
KEGG pathway tsw00020
Organism: Thiobacillus sedimenti (Prokaryotes > Bacteria > Betaproteobacteria > Thiobacillus)
Genes are placed on KEGG's reference pathway by orthology. The organism may not use every step.
Only part of this genome's gene assignments is listed here.
Class: Metabolism > Carbohydrate metabolism

The citrate cycle (TCA cycle, Krebs cycle) is an important aerobic pathway for the final steps of the oxidation of carbohydrates and fatty acids. The cycle starts with acetyl-CoA, the activated form of acetate, derived from glycolysis and pyruvate oxidation for carbohydrates and from beta oxidation of fatty acids. The two-carbon acetyl group in acetyl-CoA is transferred to the four-carbon compound of oxaloacetate to form the six-carbon compound of citrate. In a series of reactions two carbons in citrate are oxidized to CO2 and the reaction pathway supplies NADH for use in the oxidative phosphorylation and other metabolic processes. The pathway also supplies important precursor metabolites including 2-oxoglutarate. At the end of the cycle the remaining four-carbon part is transformed back to oxaloacetate. According to the genome sequence data, many organisms seem to lack genes for the full cycle, but contain genes for specific segments.

## Citrate cycle, first carbon oxidation, oxaloacetate => 2-oxoglutarate (module M00010, complete in this genome)
Step 1: Oxaloacetate + Acetyl-CoA <=> Citrate. Citrate + CoA <=> Acetyl-CoA + H2O + Oxaloacetate (R00351, EC 2.3.3.1). Catalysed by citrate synthase: gltA (VA613_07425).
Step 2: Citrate <=> Isocitrate. Reaction R01325 then R01900 or R01324.
Step 3: Isocitrate => 2-Oxoglutarate. Isocitrate + NADP+ <=> Oxalosuccinate + NADPH + H+ (R01899, EC 1.1.1.42). Catalysed by isocitrate dehydrogenase: icd (VA613_04385). Then: Oxalosuccinate <=> 2-Oxoglutarate + CO2 (R00268, EC 1.1.1.42). Catalysed by isocitrate dehydrogenase: icd. Alternatively: Isocitrate + NADP+ <=> 2-Oxoglutarate + CO2 + NADPH + H+ (R00267, EC 1.1.1.42). Catalysed by isocitrate dehydrogenase: icd.

## Pyruvate oxidation, pyruvate => acetyl-CoA (module M00307, complete in this genome)
Step 1: Pyruvate + Thiamin diphosphate => 2-(alpha-Hydroxyethyl)thiamine diphosphate. Pyruvate + Thiamin diphosphate <=> 2-(alpha-Hydroxyethyl)thiamine diphosphate + CO2 (R00014, EC 1.2.4.1). Catalysed by pyruvate dehydrogenase E1 component subunit alpha: pdhA (VA613_03615).
Step 2: 2-(alpha-Hydroxyethyl)thiamine diphosphate + Enzyme N6-(lipoyl)lysine <=> [Dihydrolipoyllysine-residue acetyltransferase] S-acetyldihydrolipoyllysine + Thiamin diphosphate (R03270, EC 1.2.4.1). Catalysed by pyruvate dehydrogenase E1 component subunit alpha: pdhA.
Step 3: [Dihydrolipoyllysine-residue acetyltransferase] S-acetyldihydrolipoyllysine <=> Acetyl-CoA + Enzyme N6-(dihydrolipoyl)lysine. Reaction R02569.
Alternative to steps 1-3: Pyruvate => Acetyl-CoA. Pyruvate + CoA + NAD+ <=> Acetyl-CoA + CO2 + NADH + H+ (R00209, EC 1.2.1.104). Catalysed by pyruvate dehydrogenase E1 component subunit alpha: pdhA. Alternatively: 2 Reduced ferredoxin + Acetyl-CoA + CO2 + 2 H+ <=> 2 Oxidized ferredoxin + Pyruvate + CoA (R01196, EC 1.2.7.1). Catalysed by pyruvate-ferredoxin/flavodoxin oxidoreductase: nifJ (VA613_13180). Alternatively: Pyruvate + CoA + Oxidized flavodoxin <=> Acetyl-CoA + CO2 + Reduced flavodoxin (R10866, EC 1.2.8.1). Catalysed by pyruvate-ferredoxin/flavodoxin oxidoreductase: nifJ.
Step 4: Enzyme N6-(dihydrolipoyl)lysine <=> Enzyme N6-(lipoyl)lysine. Reaction R07618.

## Citrate cycle (TCA cycle, Krebs cycle) (module M00009, partly present)
Step 1: Acetyl-CoA + Oxaloacetate <=> Citrate. Reaction R00351 (gltA), as in step 1 of module M00010.
Step 2: Citrate <=> Isocitrate. Reaction R01325 then R01900 or R01324.
Step 3: Isocitrate => 2-Oxoglutarate. Reaction R01899 (icd), as in step 3 of module M00010. Then: Reaction R00268 (icd), as in step 3 of module M00010. Alternatively: Reaction R00267 (icd), as in step 3 of module M00010.
Step 4: 2-Oxoglutarate + Enzyme N6-(lipoyl)lysine => [Dihydrolipoyllysine-residue succinyltransferase] S-succinyldihydrolipoyllysine. Reaction R00621 then R03316 or R01700.
Step 5: [Dihydrolipoyllysine-residue succinyltransferase] S-succinyldihydrolipoyllysine <=> Succinyl-CoA + Enzyme N6-(dihydrolipoyl)lysine. Succinyl-CoA + Enzyme N6-(dihydrolipoyl)lysine <=> CoA + [Dihydrolipoyllysine-residue succinyltransferase] S-succinyldihydrolipoyllysine (R02570, EC 2.3.1.61). Catalysed by 2-oxoglutarate dehydrogenase E2 component (dihydrolipoamide succinyltransferase): sucB (VA613_07415).
Step 6: Enzyme N6-(dihydrolipoyl)lysine <=> Enzyme N6-(lipoyl)lysine. Reaction R07618.
Step 7: Succinyl-CoA <=> Succinate. ATP + Succinate + CoA <=> ADP + Orthophosphate + Succinyl-CoA (R00405, EC 6.2.1.5). Catalysed by succinyl-CoA synthetase alpha subunit: sucD (VA613_04220); succinyl-CoA synthetase beta subunit: sucC (VA613_04215).
Step 8: Succinate <=> Fumarate. Quinone + Succinate <=> Hydroquinone + Fumarate (R02164, EC 1.3.5.1). Catalysed by succinate dehydrogenase flavoprotein subunit: sdhA (VA613_07440); succinate dehydrogenase iron-sulfur subunit: VA613_07435; succinate dehydrogenase cytochrome b subunit: sdhC (VA613_07455); succinate dehydrogenase membrane anchor subunit: sdhD (VA613_07450).
Step 9: Fumarate <=> (S)-Malate. Reaction R01082.
Step 10: (S)-Malate => Oxaloacetate. Reaction R00342 or R00361.

## Further reactions
Pyruvate => Oxaloacetate. ATP + Pyruvate + HCO3- <=> ADP + Orthophosphate + Oxaloacetate (R00344, EC 6.4.1.1). Catalysed by pyruvate carboxylase subunit B: oadA (VA613_05470).

## Modules complete in this genome
Citrate cycle, first carbon oxidation, oxaloacetate => 2-oxoglutarate (M00010)
Pyruvate oxidation, pyruvate => acetyl-CoA (M00307)
